One subsystem of Klebsiella_quasipneumoniae_IF2SW_B3 (RamanLab/Metabolic-Modelling-of-the-ISS-Microbiome), a genome-scale metabolic model of Klebsiella quasipneumoniae: 6 reactions.
The model file names no subsystems; reactions are grouped by the subsystem or pathway that their identifiers have in BiGG, VMH, KEGG or MetaCyc, so a group may be only a fragment of its pathway.

- Co2+ [extracellular space] → Co2+ [cytosol]. cobalt transport in/out via permease (no H+), no gene assigned.
- Niacin [cytosol] → Niacin [extracellular space]. Nicotinate transport (Plasma membrane), no gene assigned.
- Oxidized glutathione [extracellular space] → Oxidized glutathione [cytosol]. oxidized glutathione irreversible uniport, no gene assigned.
- Cl- [extracellular space] → Cl- [cytosol]. chlorideion transport out via diffusion, no gene assigned.
- H2 [extracellular space] → H2 [cytosol]. hydrogen transport, no gene assigned.
- GTP [extracellular space] → GTP [cytosol]. Nucleoside transport (GTP), no gene assigned.

Subsystem: Transport, Outer Membrane Porin